# Citrate cycle (TCA cycle) - Paenibacillus aurantius
KEGG pathway paun00020
Organism: Paenibacillus aurantius (Prokaryotes > Bacteria > Bacilli > Paenibacillus)
Derived from the reference map by orthology, which does not show that the pathway is active here.
Class: Metabolism > Carbohydrate metabolism

The citrate cycle (TCA cycle, Krebs cycle) is an important aerobic pathway for the final steps of the oxidation of carbohydrates and fatty acids. The cycle starts with acetyl-CoA, the activated form of acetate, derived from glycolysis and pyruvate oxidation for carbohydrates and from beta oxidation of fatty acids. The two-carbon acetyl group in acetyl-CoA is transferred to the four-carbon compound of oxaloacetate to form the six-carbon compound of citrate. In a series of reactions two carbons in citrate are oxidized to CO2 and the reaction pathway supplies NADH for use in the oxidative phosphorylation and other metabolic processes. The pathway also supplies important precursor metabolites including 2-oxoglutarate. At the end of the cycle the remaining four-carbon part is transformed back to oxaloacetate. According to the genome sequence data, many organisms seem to lack genes for the full cycle, but contain genes for specific segments.

Citrate cycle (TCA cycle, Krebs cycle) (module M00009, complete in this genome):
Step 1: Acetyl-CoA + Oxaloacetate <=> Citrate. Citrate + CoA <=> Acetyl-CoA + H2O + Oxaloacetate (R00351, EC 2.3.3.5). Catalysed by 2-methylcitrate synthase: citZ (MJA45_20245).
Step 2: Citrate <=> Isocitrate. Citrate <=> cis-Aconitate + H2O (R01325, EC 4.2.1.3). Catalysed by aconitate hydratase A / 2-methylisocitrate dehydratase: acnA (MJA45_03380). Then: Isocitrate <=> cis-Aconitate + H2O (R01900, EC 4.2.1.3). Catalysed by aconitate hydratase A / 2-methylisocitrate dehydratase: acnA. Alternatively: Citrate <=> Isocitrate (R01324, EC 4.2.1.3). Catalysed by aconitate hydratase A / 2-methylisocitrate dehydratase: acnA.
Step 3: Isocitrate => 2-Oxoglutarate. Isocitrate + NADP+ <=> Oxalosuccinate + NADPH + H+ (R01899, EC 1.1.1.42). Catalysed by isocitrate dehydrogenase: icd (MJA45_20240). Then: Oxalosuccinate <=> 2-Oxoglutarate + CO2 (R00268, EC 1.1.1.42). Catalysed by isocitrate dehydrogenase: icd. Alternatively: Isocitrate + NADP+ <=> 2-Oxoglutarate + CO2 + NADPH + H+ (R00267, EC 1.1.1.42). Catalysed by isocitrate dehydrogenase: icd.
Step 4: 2-Oxoglutarate + Enzyme N6-(lipoyl)lysine => [Dihydrolipoyllysine-residue succinyltransferase] S-succinyldihydrolipoyllysine. 2-Oxoglutarate + Thiamin diphosphate <=> 3-Carboxy-1-hydroxypropyl-ThPP + CO2 (R00621, EC 1.2.4.2). Catalysed by 2-oxoglutarate dehydrogenase E1 component: MJA45_10080. Then: 3-Carboxy-1-hydroxypropyl-ThPP + Enzyme N6-(lipoyl)lysine <=> [Dihydrolipoyllysine-residue succinyltransferase] S-succinyldihydrolipoyllysine + Thiamin diphosphate (R03316, EC 1.2.4.2). Catalysed by 2-oxoglutarate dehydrogenase E1 component: MJA45_10080. Alternatively: 2-Oxoglutarate + Enzyme N6-(lipoyl)lysine <=> [Dihydrolipoyllysine-residue succinyltransferase] S-succinyldihydrolipoyllysine + CO2 (R01700, EC 1.2.4.2). Catalysed by 2-oxoglutarate dehydrogenase E1 component: MJA45_10080.
Step 5: [Dihydrolipoyllysine-residue succinyltransferase] S-succinyldihydrolipoyllysine <=> Succinyl-CoA + Enzyme N6-(dihydrolipoyl)lysine. Succinyl-CoA + Enzyme N6-(dihydrolipoyl)lysine <=> CoA + [Dihydrolipoyllysine-residue succinyltransferase] S-succinyldihydrolipoyllysine (R02570, EC 2.3.1.61). Catalysed by 2-oxoglutarate dehydrogenase E2 component (dihydrolipoamide succinyltransferase): odhB (MJA45_10085).
Step 6: Enzyme N6-(dihydrolipoyl)lysine <=> Enzyme N6-(lipoyl)lysine. Enzyme N6-(dihydrolipoyl)lysine + NAD+ <=> Enzyme N6-(lipoyl)lysine + NADH + H+ (R07618, EC 1.8.1.4). Catalysed by dihydrolipoyl dehydrogenase: lpdA (MJA45_17125), lpdA (MJA45_17260).
- Alternative to steps 4-5: 2-Oxoglutarate <=> Succinyl-CoA. 2 Reduced ferredoxin + Succinyl-CoA + CO2 + 2 H+ <=> 2 Oxidized ferredoxin + 2-Oxoglutarate + CoA (R01197, EC 1.2.7.11, 1.2.7.3). Catalysed by 2-oxoglutarate/2-oxoacid ferredoxin oxidoreductase subunit alpha: MJA45_12560; 2-oxoglutarate/2-oxoacid ferredoxin oxidoreductase subunit beta: MJA45_12565.
Step 7: Succinyl-CoA <=> Succinate. ATP + Succinate + CoA <=> ADP + Orthophosphate + Succinyl-CoA (R00405, EC 6.2.1.5). Catalysed by succinyl-CoA synthetase alpha subunit: sucD (MJA45_12090); succinyl-CoA synthetase beta subunit: sucC (MJA45_12085).
Step 8: Succinate <=> Fumarate. Quinone + Succinate <=> Hydroquinone + Fumarate (R02164, EC 1.3.5.1). Catalysed by succinate dehydrogenase flavoprotein subunit: sdhA (MJA45_06395); succinate dehydrogenase iron-sulfur subunit: sdhB (MJA45_06400); succinate dehydrogenase cytochrome b subunit: MJA45_06390.
Step 9: Fumarate <=> (S)-Malate. (S)-Malate <=> Fumarate + H2O (R01082, EC 4.2.1.2). Catalysed by fumarate hydratase, class I: MJA45_20180; fumarate hydratase, class II: fumC (MJA45_04960).
Step 10: (S)-Malate => Oxaloacetate. (S)-Malate + NAD+ <=> Oxaloacetate + NADH + H+ (R00342, EC 1.1.1.37). Catalysed by malate dehydrogenase: mdh (MJA45_20235). Alternatively: (S)-Malate + Quinone <=> Oxaloacetate + Hydroquinone (R00361, EC 1.1.5.4). Catalysed by malate dehydrogenase (quinone): MJA45_24225.

Pyruvate oxidation, pyruvate => acetyl-CoA (module M00307, complete in this genome):
Step 1: Pyruvate + Thiamin diphosphate => 2-(alpha-Hydroxyethyl)thiamine diphosphate. Pyruvate + Thiamin diphosphate <=> 2-(alpha-Hydroxyethyl)thiamine diphosphate + CO2 (R00014, EC 1.2.4.1). Catalysed by pyruvate dehydrogenase E1 component subunit alpha: pdhA (MJA45_17140); pyruvate dehydrogenase E1 component subunit beta: MJA45_17135.
Step 2: 2-(alpha-Hydroxyethyl)thiamine diphosphate + Enzyme N6-(lipoyl)lysine <=> [Dihydrolipoyllysine-residue acetyltransferase] S-acetyldihydrolipoyllysine + Thiamin diphosphate (R03270, EC 1.2.4.1). Catalysed by pyruvate dehydrogenase E1 component subunit alpha: pdhA; pyruvate dehydrogenase E1 component subunit beta: MJA45_17135.
Step 3: [Dihydrolipoyllysine-residue acetyltransferase] S-acetyldihydrolipoyllysine <=> Acetyl-CoA + Enzyme N6-(dihydrolipoyl)lysine. Acetyl-CoA + Enzyme N6-(dihydrolipoyl)lysine <=> CoA + [Dihydrolipoyllysine-residue acetyltransferase] S-acetyldihydrolipoyllysine (R02569, EC 2.3.1.12). Catalysed by pyruvate dehydrogenase E2 component (dihydrolipoyllysine-residue acetyltransferase): MJA45_17130.
- Alternative to steps 1-3: Pyruvate => Acetyl-CoA. Pyruvate + CoA + NAD+ <=> Acetyl-CoA + CO2 + NADH + H+ (R00209, EC 1.2.1.104). Catalysed by pyruvate dehydrogenase E1 component subunit alpha: pdhA; pyruvate dehydrogenase E1 component subunit beta: MJA45_17135; dihydrolipoyl dehydrogenase: lpdA; pyruvate dehydrogenase E2 component (dihydrolipoyllysine-residue acetyltransferase): MJA45_17130. Alternatively: 2 Reduced ferredoxin + Acetyl-CoA + CO2 + 2 H+ <=> 2 Oxidized ferredoxin + Pyruvate + CoA (R01196, EC 1.2.7.1, 1.2.7.11). Catalysed by pyruvate ferredoxin oxidoreductase alpha subunit: MJA45_12605; pyruvate ferredoxin oxidoreductase gamma subunit: MJA45_12600; 2-oxoglutarate/2-oxoacid ferredoxin oxidoreductase subunit alpha: MJA45_12560; 2-oxoglutarate/2-oxoacid ferredoxin oxidoreductase subunit beta: MJA45_12565.
Step 4: Enzyme N6-(dihydrolipoyl)lysine <=> Enzyme N6-(lipoyl)lysine. Reaction R07618 (lpdA), as in step 6 of module M00009.

Compounds on the reference map, across all species:
Pyruvate; Acetyl-CoA; 2-Oxoglutarate; Oxaloacetate; Succinate; Thiamin diphosphate; Phosphoenolpyruvate; Succinyl-CoA; Fumarate; (S)-Malate; Citrate; Isocitrate; cis-Aconitate; 2-(alpha-Hydroxyethyl)thiamine diphosphate; Oxalosuccinate; 3-Carboxy-1-hydroxypropyl-ThPP; Enzyme N6-(lipoyl)lysine; Enzyme N6-(dihydrolipoyl)lysine; [Dihydrolipoyllysine-residue succinyltransferase] S-succinyldihydrolipoyllysine; [Dihydrolipoyllysine-residue acetyltransferase] S-acetyldihydrolipoyllysine

Modules complete in this genome:
- Citrate cycle, first carbon oxidation, oxaloacetate => 2-oxoglutarate (M00010)
- Citrate cycle, second carbon oxidation, 2-oxoglutarate => oxaloacetate (M00011)
- Citrate cycle (TCA cycle, Krebs cycle) (M00009)
- Pyruvate oxidation, pyruvate => acetyl-CoA (M00307)

Related pathways:
- Glycolysis / Gluconeogenesis; Ascorbate and aldarate metabolism; Fatty acid biosynthesis; Fatty acid degradation; Oxidative phosphorylation; Arginine biosynthesis; Alanine, aspartate and glutamate metabolism; Valine, leucine and isoleucine degradation; Tyrosine metabolism; D-Amino acid metabolism; Glyoxylate and dicarboxylate metabolism
